Organism: Acinetobacter populi. Proteins placed by automatic annotation (unreviewed entries).

Sub-pathway: L-threonine from L-aspartate
Step 1 of 5: aspartate kinase (EC 2.7.2.4). Genes: CAP51_07435 (A0A1Z9YZC6)
  L-aspartate + ATP = 4-phospho-L-aspartate + ADP [RHEA:23776]
Step 2 of 5: aspartate-semialdehyde dehydrogenase (EC 1.2.1.11). Genes: asd (CAP51_03945, A0A1Z9Z2V6)
  L-aspartate 4-semialdehyde + phosphate + NADP(+) = 4-phospho-L-aspartate + NADPH + H(+) [RHEA:24284]
Step 3 of 5: homoserine dehydrogenase (EC 1.1.1.3). Genes: CAP51_04495 (A0A1Z9Z363)
  L-homoserine + NAD(+) = L-aspartate 4-semialdehyde + NADH + H(+) [RHEA:15757]
Step 4 of 5: homoserine kinase (EC 2.7.1.39). Genes: thrB (CAP51_05650, A0A1Z9Z3L4)
  L-homoserine + ATP = O-phospho-L-homoserine + ADP + H(+) [RHEA:13985]
Step 5 of 5: threonine synthase (EC 4.2.3.1). Genes: CAP51_04500 (A0A1Z9Z350)
  O-phospho-L-homoserine + H2O = L-threonine + phosphate [RHEA:10840]

Pathway: L-threonine biosynthesis (amino-acid biosynthesis) in Acinetobacter populi.
